CTP biosynthesis via de novo pathway in Streptomyces tubercidicus

Class: Pyrimidine metabolism. Proteins placed by automatic annotation (unreviewed entries).

Sub-pathway: UDP from UMP (UMPK route)
Step 1 of 1: UMP kinase (EC 2.7.4.22). Genes: pyrH (Stube_16620, A0A640UMS0)
  UMP + ATP = UDP + ADP [RHEA:24400]

Sub-pathway: CTP from UDP
Step 2 of 2: CTP synthase (glutamine hydrolyzing) (EC 6.3.4.2). Genes: pyrG (Stube_54400, A0A640UZ98)
  UTP + L-glutamine + ATP + H2O = CTP + L-glutamate + ADP + phosphate + 2 H(+) [RHEA:26426]
  L-glutamine + H2O = L-glutamate + NH4(+) [RHEA:15889]
  UTP + NH4(+) + ATP = CTP + ADP + phosphate + 2 H(+) [RHEA:16597]
